Lipid metabolism > glycerolipid biosynthesis > phosphatidylethanolamine > CDP-ethanolamine pathway
Acer truncatum, MapMan bin assignment (PLAZA 5.0)

Identifier: 5.2.4.1
Parent bin: Lipid metabolism > glycerolipid biosynthesis > phosphatidylethanolamine
Child terms with annotated genes: Lipid metabolism > glycerolipid biosynthesis > phosphatidylethanolamine > CDP-ethanolamine pathway > serine decarboxylase (1); Lipid metabolism > glycerolipid biosynthesis > phosphatidylethanolamine > CDP-ethanolamine pathway > ethanolamine kinase (1); Lipid metabolism > glycerolipid biosynthesis > phosphatidylethanolamine > CDP-ethanolamine pathway > CTP:phosphorylethanolamine cytidylyltransferase (2); Lipid metabolism > glycerolipid biosynthesis > phosphatidylethanolamine > CDP-ethanolamine pathway > aminoalcohol phosphotransferase (2)

Lipid metabolism > glycerolipid biosynthesis > phosphatidylethanolamine > CDP-ethanolamine pathway > serine decarboxylase (1):
- Atru.chr13.2193

Lipid metabolism > glycerolipid biosynthesis > phosphatidylethanolamine > CDP-ethanolamine pathway > ethanolamine kinase (1):
Atru.chr7.1215

Lipid metabolism > glycerolipid biosynthesis > phosphatidylethanolamine > CDP-ethanolamine pathway > CTP:phosphorylethanolamine cytidylyltransferase (2):
Atru.chr8.24, Atru.chr12.2075

Lipid metabolism > glycerolipid biosynthesis > phosphatidylethanolamine > CDP-ethanolamine pathway > aminoalcohol phosphotransferase (2):
- Atru.chr11.1449
- Atru.chr11.1479
